Subunit: GTF3C3
Organism: Homo sapiens

Predicted complexes listed under this subunit:
GTF3C1, GTF3C5, GTF3C3 [hu.MAP2]
GTF3C1, PNMA2, GTF3C5, GTF3C3 [hu.MAP3]
GTF3C1, GTF3C2, PNMA2, GTF3C5, GTF3C3 [hu.MAP3]
KDM5C, GTF3C1, LASP1, USP34, ZNF764, GTF3C5, GTF3C3 [hu.MAP3]
KDM5C, GTF3C1, LASP1, USP34, ZNF764, PNMA2, GTF3C5, GTF3C3 [hu.MAP3]
GTF3C1, PBRM1, GTF3C2, GTF3C6, GTF3C4, GTF3C5, GTF3C3 [Havugimana2012]
NEBL, ZNF688, KDM5C, GTF3C1, LASP1, USP34, ZNF764, GTF3C4, PNMA2, GTF3C5, GTF3C3 [hu.MAP3]
GLUD1, CRYAA, CRYAB, HSPB1, FNTA, FNTB, HSPB3, HSPB2, HSPB8, GTF3C3 [Compleat, NetworkBlast]
CRYAA, CRYAB, HSPB1, HSPB3, HSPB2, NDUFA11, TTN, CYP4F12, HSPB8, GTF3C3 [Compleat, NetworkBlast]
CRYAA, CRYAB, HSPB1, ALAS1, GUCY1A1, HSPB3, HSPB2, QTRT2, HSPB8, GTF3C3 [Compleat, NetworkBlast]
CRYAA, CRYAB, HSPB1, NAA20, MXRA7, HSPB3, HSPB2, ADIPOR1, HSPB8, GTF3C3 [Compleat, NetworkBlast]
ZNF785, ZNF688, KDM5C, GTF3C1, SCML4, GTF3C6, ZNF764, SMARCAD1, GTF3C4, PDZRN3, ATG4B, GTF3C5, GTF3C3 [hu.MAP3]
ZNF785, ZNF688, KDM5C, CYP24A1, GTF3C1, BEND3, GTF3C2, ZNF764, SMARCAD1, GTF3C4, PNMA2, PDZRN3, GTF3C5, GTF3C3 [hu.MAP3]